# Photosynthesis > photophosphorylation > chlororespiration > NADH dehydrogenase-like (NDH) complex > subcomplex A > component NdhL

Organism: Ceratophyllum demersum
Source: MapMan bin assignment (PLAZA 5.0)

Genes assigned to this bin (1):
- CDE05G1013

Identifier: 1.1.8.1.2.5
Parent bin: Photosynthesis > photophosphorylation > chlororespiration > NADH dehydrogenase-like (NDH) complex > subcomplex A
